EMBL GEMs Acidimicrobium ferrooxidans DSM 10331: Transport, extracellular
Organism: Acidimicrobium ferrooxidans DSM 10331
26 reactions and 8 genes.
The model file names no subsystems; reactions are grouped by the subsystem or pathway that their identifiers have in BiGG, VMH, KEGG or MetaCyc, so a group may be only a fragment of its pathway.

- 4-Aminobutanoate [extracellular space] + H+ [extracellular space] <-> 4-Aminobutanoate [cytosol] + H+ [cytosol]. 4 aminobutyrate reversible transport in via proton symport, encoded by WP_015798376.1.
- Acetoacetate [extracellular space] + H+ [extracellular space] <-> Acetoacetate [cytosol] + H+ [cytosol]. Acetoacetate transport via proton symport, no gene assigned.
- Acetaldehyde [extracellular space] <-> Acetaldehyde [cytosol]. Acetaldehyde reversible transport, spontaneous (no gene).
- Adenine [extracellular space] + H+ [extracellular space] -> Adenine [cytosol] + H+ [cytosol]. Adenine transport in via proton symport, no gene assigned.
- L-Arginine [extracellular space] + H+ [extracellular space] -> L-Arginine [cytosol] + H+ [cytosol]. L arganine reversible transport via proton symport, encoded by WP_015798631.1.
- L-Arginine [extracellular space] <-> L-Arginine [cytosol]. ARGtiDF, encoded by WP_015798735.1.
- Benzoate [extracellular space] <-> Benzoate [cytosol]. Benzoate transport (diffusion), spontaneous (no gene).
- Choline [extracellular space] + H+ [extracellular space] <-> Choline [cytosol] + H+ [cytosol]. Choline transport via proton symport, no gene assigned.
- CO2 [extracellular space] <-> CO2 [cytosol]. CO2 transporter via diffusion, spontaneous (no gene).
- Deoxyadenosine [extracellular space] + H+ [extracellular space] -> Deoxyadenosine [cytosol] + H+ [cytosol]. Deoxyadenosine transport in via proton symport, encoded by WP_083769340.1.
- Formate [extracellular space] <-> Formate [cytosol]. Formate transport via diffusion, no gene assigned.
- D-Glyceraldehyde [extracellular space] <-> D-Glyceraldehyde [cytosol]. Glyceraldehyde facilitated diffusion, encoded by WP_015798309.1.
- Glycerol [cytosol] <-> Glycerol [extracellular space]. Glycerol transport via channel, encoded by WP_015798309.1.
- Guanosine [extracellular space] + H+ [extracellular space] -> Guanosine [cytosol] + H+ [cytosol]. Guanosine transport in via proton symport, encoded by WP_083769340.1.
- Guanine [extracellular space] <-> Guanine [cytosol]. Guanine transport, no gene assigned.
- H2O [extracellular space] <-> H2O [cytosol]. H2O transport via diffusion, spontaneous (no gene).
- Hydrogen sulfide [extracellular space] <-> Hydrogen sulfide [cytosol]. H2St, spontaneous (no gene).
- L-Lysine [extracellular space] <-> L-Lysine [cytosol]. LYStiDF, encoded by WP_015798735.1.
- Methanol [extracellular space] <-> Methanol [cytosol]. Methanol diffusion, no gene assigned.
- Ammonium [extracellular space] <-> Ammonium [cytosol]. Ammonia reversible transport, encoded by WP_015799374.1 (can also be spontaneous).
- O2 [extracellular space] <-> O2 [cytosol]. O2 transport  diffusion, spontaneous (no gene).
- H+ [extracellular space] + Phosphate [extracellular space] <-> H+ [cytosol] + Phosphate [cytosol]. Phosphate reversible transport via symport, encoded by WP_015797794.1 or WP_083769449.1.
- Urea [extracellular space] <-> Urea [cytosol]. Urea transport via facilitate diffusion, encoded by WP_015798309.1.
- H+ [extracellular space] + Xanthosine [extracellular space] <-> H+ [cytosol] + Xanthosine [cytosol]. Xanthosine transport in via proton symport, encoded by WP_083769340.1.
- Ornithine [extracellular space] <-> Ornithine [cytosol]. Ornithine transport via diffusion, encoded by WP_015798735.1.
- Ornithine [cytosol] + Putrescine [extracellular space] <-> Putrescine [cytosol] + Ornithine [extracellular space]. Putrescine/ornithine antiporter, encoded by WP_015798376.1.

Genes: WP_015798376.1, WP_015798631.1, WP_015798735.1, WP_083769340.1, WP_015798309.1, WP_015799374.1, WP_015797794.1, WP_083769449.1